Protein translocation > peroxisome > importomer translocation system > cargo-receptor system
Saccharum spontaneum, MapMan bin assignment (PLAZA 5.0)

Identifier: 23.4.1.1
Parent bin: Protein translocation > peroxisome > importomer translocation system
Child terms with annotated genes: Protein translocation > peroxisome > importomer translocation system > cargo-receptor system > component Pex5 (3); Protein translocation > peroxisome > importomer translocation system > cargo-receptor system > component Pex7 (3)

Protein translocation > peroxisome > importomer translocation system > cargo-receptor system > component Pex5 (3):
- Sspon.06G0001190-1A
- Sspon.06G0001190-2B
- Sspon.06G0001190-3C

Protein translocation > peroxisome > importomer translocation system > cargo-receptor system > component Pex7 (3):
Sspon.04G0027170-2C, Sspon.04G0027170-3D, Sspon.04G0027170-1B
